S-adenosylmethioninamine biosynthesis in Thiocystis violascens DSM 198

Class: Amine and polyamine biosynthesis. Proteins placed by automatic annotation (unreviewed entries).

Sub-pathway: S-adenosylmethioninamine from S-adenosyl-L-methionine
Step 1 of 1: adenosylmethionine decarboxylase (EC 4.1.1.50). Genes: speD (Thivi_3595, I3YEN7)
  S-adenosyl-L-methionine + H(+) = S-adenosyl 3-(methylsulfanyl)propylamine + CO2 [RHEA:15981]
